One subsystem of AGORA2 Lachnospiraceae nov ERR1203970, a genome-scale metabolic model of Lachnospiraceae nov ERR1203970, version 2.01: 9 reactions and 7 genes.
Reactions are grouped by the subsystem they have in other AGORA2 strains.

1. Acetyl Coenzyme A C-Acetyltransferase, EC 2.3.1.9
   2 Acetyl-CoA <=> Acetoacetyl-CoA + CoA  (cytoplasm)
   Genes: ERR1203970.contigs.RAST.CDS.2077 or ERR1203970.contigs.RAST.CDS.2077

2. anthranilate synthase, EC 4.1.3.27
   chorismate + L-glutamine => anthranilate + L-glutamate + H+ + Pyruvate  (cytoplasm)
   Genes: unknown gene and ERR1203970.contigs.RAST.CDS.551

3. anthranilate phosphoribosyltransferase, EC 2.4.2.18
   anthranilate + 5-Phospho-alpha-D-ribose 1-diphosphate => Diphosphate + N-(5-Phospho-D-ribosyl)anthranilate  (cytoplasm)
   Genes: ERR1203970.contigs.RAST.CDS.552

4. phosphoribosylanthranilate isomerase, EC 5.3.1.24
   N-(5-Phospho-D-ribosyl)anthranilate <=> 1-(2-Carboxyphenylamino)-1-deoxy-D-ribulose 5-phosphate  (cytoplasm)
   Genes: ERR1203970.contigs.RAST.CDS.554

5. indole-3-glycerol-phosphate synthase, EC 4.1.1.48
   1-(2-Carboxyphenylamino)-1-deoxy-D-ribulose 5-phosphate + H+ => C-(3-Indolyl)-glycerol 3-phosphate + CO2 + H2O  (cytoplasm)
   Genes: ERR1203970.contigs.RAST.CDS.553

6. tryptophan synthase (indoleglycerol phosphate), EC 4.2.1.20
   C-(3-Indolyl)-glycerol 3-phosphate + L-serine => Glyceraldehyde 3-phosphate + H2O + L-tryptophan  (cytoplasm)
   Genes: ERR1203970.contigs.RAST.CDS.556 and ERR1203970.contigs.RAST.CDS.555

7. (1S,2R)-1-C-(indol-3-yl)glycerol 3-phosphate, EC 4.2.1.20
   C-(3-Indolyl)-glycerol 3-phosphate <=> Glyceraldehyde 3-phosphate + Indole  (cytoplasm)
   Genes: ERR1203970.contigs.RAST.CDS.555 and ERR1203970.contigs.RAST.CDS.556

8. tryptophan synthase (indole), EC 4.2.1.122, 4.2.1.20
   Indole + L-serine => H2O + L-tryptophan  (cytoplasm)
   Genes: ERR1203970.contigs.RAST.CDS.556 and ERR1203970.contigs.RAST.CDS.555

9. anthranilate synthase 2, EC 4.1.3.27
   chorismate + Ammonium => anthranilate + H2O + H+ + Pyruvate  (cytoplasm)
   Genes: unknown gene and ERR1203970.contigs.RAST.CDS.551

Genes: ERR1203970.contigs.RAST.CDS.2077, ERR1203970.contigs.RAST.CDS.552, ERR1203970.contigs.RAST.CDS.551, ERR1203970.contigs.RAST.CDS.553, ERR1203970.contigs.RAST.CDS.554, ERR1203970.contigs.RAST.CDS.556, ERR1203970.contigs.RAST.CDS.555

Subsystem: Tryptophan metabolism